Organism: Physcomitrium patens
Source: MapMan bin assignment (MapMan store resource 542)

Genes assigned to this bin (1):
- pp3c5_28860v3.1

MapMan bin: Solute transport > carrier-mediated transport > DMT superfamily > NST-TPT group > nucleotide sugar transporter (CSTLP)
Identifier: 24.2.1.1.7
Parent bin: Solute transport > carrier-mediated transport > DMT superfamily > NST-TPT group
